A KEGG organism pathway
Organism: Herpailurus yagouaroundi (jaguarundi) (Eukaryotes > Animals > Mammals > Carnivora)
The steps and any description are KEGG's general ones. This genome's genes are matched to them by orthology.

## Interactions and regulation (reference wiring, genes placed by orthology)
- Key: -> activation, -| inhibition, => induced expression, =| repressed expression, --- binding, -+- dissociation, ..> indirect effect, -/- lost interaction, ... state change.
- TLR5 -> NFKB1/RELA
- NFKB1/RELA => TNF
- 121026443 [TLR2]/121026463 [TLR2] -> NFKB1/RELA
- TLR4 -> NFKB1/RELA
- IFNG -> IFNGR1/IFNGR2
- IFNGR1/IFNGR2 -> STAT1
- STAT1 => TBX21
- TBX21 -| IL4; IL5 (expression)
- TBX21 => IL12RB2
- IL12RB2 -> STAT4
- IL12RB2 => IL18R1/IL18RAP (indirect effect)
- STAT4 => IL2
- IL18R1/IL18RAP -> JUN; NFKB1/RELA (indirect effect)
- JUN => IFNG
- NFKB1/RELA => IFNG
- IL18 -> IL18R1/IL18RAP
- NFKB1/RELA => IL12A/IL12B
- IL12A/IL12B -> IL12RB2; IL12RB1
- IL12RB1 -> STAT4
- IL12RB1 => IL18R1/IL18RAP (indirect effect)
- 121021858 [MHC2] group (121021858 [MHC2], 121023070 [MHC2], 121026708 [MHC2], 121026710 [MHC2], 121026711 [MHC2], 121029254 [MHC2], 121029256 [MHC2], 121029263 [MHC2], 121029264 [MHC2], 121029266 [MHC2], 121029268 [MHC2], 121029269 [MHC2]) -> 121031448 [TRAV]/121028976 [TRBV]
- TGFB1/TGFB2/TGFB3 -> SMAD2/SMAD3 (indirect effect)
- IL6 -> STAT3 (indirect effect)
- STAT3 => IL21
- IL21 -> IL21R
- IL21R -> STAT3
- STAT3 -> IL23R (indirect effect)
- IL23R -> STAT3
- STAT3 => RORC; RORA
- RORA => IL17A/IL17F; IL22
- RORC => IL17A/IL17F; IL22
- FOXP3 -| RORC
- IL23A -> IL23R; IL12RB1
- IL12RB1 -> STAT3
- IL4 -> IL4R; IL2RG
- IL2RG -> STAT6
- STAT6 => GATA3; IL10
- GATA3 => IL4 (indirect effect)
- GATA3 => IL5; IL13
- GATA3 -| IFNG (indirect effect)
- IL4R -> STAT6
- NFATC1 => IL4
- TGFB1/TGFB2/TGFB3 -> FOXP3 (indirect effect)

## Genes
- NFKB1 (121031875): nuclear factor NF-kappa-B p105 subunit isoform X1 [K02580]
- TNF (121022312): tumor necrosis factor [K03156]
- IL1A (121044461): interleukin-1 alpha isoform X1 [K04383]
- NFATC1 (121033234): nuclear factor of activated T-cells, cytoplasmic 1 [K04446]
- JUN (121027214): transcription factor AP-1 [K04448]
- SMAD2 (121032957): mothers against decapentaplegic homolog 2 isoform X1 [K04500]
- IL1B (121044460): interleukin-1 beta [K04519]
- IFNG (121041076): interferon gamma [K04687]
- STAT3 (121045024): signal transducer and activator of transcription 3 isoform X1 [K04692]
- RELA (121023959): transcription factor p65 [K04735]
- IL12RB1 (121011001): interleukin-12 receptor subunit beta-1 isoform X1 [K05063]
- IL12RB2 (121027280): interleukin-12 receptor subunit beta-2 isoform X1 [K05064]
- IL23R (121027279): interleukin-23 receptor [K05065]
- IL2RG (121025256): cytokine receptor common subunit gamma [K05070]
- IL4R (121022503): interleukin-4 receptor subunit alpha [K05071]
- IL21R (121022464): interleukin-21 receptor [K05075]
- IFNGR1 (121013404): interferon gamma receptor 1 [K05132]
- IFNGR2 (121035991): interferon gamma receptor 2 [K05133]
- IL18R1 (121016445): interleukin-18 receptor 1 isoform X1 [K05173]
- IL18RAP (121016446): interleukin 18 receptor accessory protein [K05174]
- IL6 (121028638): interleukin-6 isoform X1 [K05405]
- IL12A (121033922): interleukin-12 subunit alpha isoform X1 [K05406]
- IL12B (121010131): interleukin-12 subunit beta isoform X1 [K05425]
- IL23A (121040925): interleukin-23 subunit alpha [K05426]
- IL5 (121010680): interleukin-5 [K05428]
- IL2 (121030128): interleukin-2 [K05429]
- IL4 (121010879): interleukin-4 [K05430]
- IL21 (121030102): interleukin-21 [K05434]
- IL13 (121010681): interleukin-13 isoform X1 [K05435]
- IL10 (121022407): interleukin-10 [K05443]
- IL22 (121040069): interleukin-22 [K05445]
- IL18 (121035384): interleukin-18 isoform X1 [K05482]
- IL17A (121029115): interleukin-17A [K05489]
- IL17F (121029116): interleukin-17F [K05494]
- 121021858: HLA class II histocompatibility antigen, DR alpha chain [K06752]
- 121023070: HLA class II histocompatibility antigen, DR alpha chain-like [K06752]
- 121026708: DLA class II histocompatibility antigen, DR-1 beta chain-like [K06752]
- 121026710: HLA class II histocompatibility antigen, DR beta 5 chain-like [K06752]
- 121026711: DLA class II histocompatibility antigen, DR-1 beta chain-like [K06752]
- 121029254: DLA class II histocompatibility antigen, DR-1 beta chain-like [K06752]
- 121029256: HLA class II histocompatibility antigen, DO beta chain-like isoform X1 [K06752]
- 121029263: HLA class II histocompatibility antigen, DM beta chain isoform X1 [K06752]
- 121029264: HLA class II histocompatibility antigen, DM alpha chain [K06752]
- 121029266: HLA class II histocompatibility antigen, DO alpha chain [K06752]
- 121029268: HLA class II histocompatibility antigen, DP beta 1 chain [K06752]
- 121029269: LOW QUALITY PROTEIN: HLA class II histocompatibility antigen, DP alpha 1 chain [K06752]
- RORA (121042052): RAR-related orphan receptor alpha [K08532]
- RORC (121020972): RAR-related orphan receptor gamma [K08534]
- 121026443: toll-like receptor 2 [K10159]
- 121026463: toll-like receptor 2 [K10159]
- TLR4 (121034896): toll-like receptor 4 isoform X1 [K10160]
- FOXP3 (121026063): forkhead box P3 [K10163]
- NOD2 (121045276): nucleotide-binding oligomerization domain-containing protein 2 [K10165]
- TBX21 (121044870): T-box protein 21 [K10166]
- TLR5 (121015196): toll-like receptor 5 [K10168]
- 121031448: T cell receptor alpha chain V region [K10784]
- 121028976: T-cell receptor beta chain V region [K10785]
- STAT1 (121030838): signal transducer and activator of transcription 1-alpha/beta [K11220]
- STAT4 (121030839): signal transducer and activator of transcription 4 isoform X1 [K11222]
- STAT6 (121040891): signal transducer and activator of transcription 6 [K11225]
- TGFB1 (121018482): transforming growth factor beta-1 proprotein isoform X1 [K13375]
- TGFB2 (121020862): transforming growth factor beta-2 proprotein isoform X1 [K13376]
- TGFB3 (121032078): transforming growth factor beta-3 proprotein isoform X1 [K13377]
- GATA3 (121014838): GATA-binding protein 3 [K17895]
- SMAD3 (121041878): mothers against decapentaplegic homolog 3 isoform X1 [K23605]

Name of this pathway: Inflammatory bowel disease - Herpailurus yagouaroundi (jaguarundi)
KEGG pathway pyu05321
Class: Human Diseases > Immune disease

Inflammatory bowel disease (IBD), which includes Crohn disease (CD) and ulcerative colitis (UC), is characterized by chronic inflammation of the gastrointestinal tract due to environmental and genetic factors, infectious microbes, and the dysregulated immune system. Although many environmental factors (for example, geographic locations, smoking, etc.) affect the development of IBD, the most crucial might be the luminal (external) environment of the epithelial cells. There are pathogens that are found in increasing frequency in IBD. The microbial components such as flagellin, peptidoglycan, and lipopolysaccharide are recognized by receptors such as toll-like receptors (TLRs) and nucleotide-binding oligomerization domain (NOD) proteins, and also by antigen-presenting cells (APCs) in genetically susceptible host. The TLR recognition triggers the activation of NF-kappaB, leading to an inflammatory response. APC-expressed gene NOD2 has been associated with Crohn disease. In case of mutations of NOD2, negative regulation of IL-12 production is reduced with the stimulation of muramyl dipeptide (MDP), leading to CD. In addition, the APC mediates the differentiation of naive T cells into effector T cells (Th1, Th17, Th2) and natural killer T (NKT) cells. Th1 and Th17 cells produce high levels of IFN-gamma and IL-17, -22, respectively, both of which promote CD. In contrast, Th2 cells produce IL-4, -5, -10, which together with IL-13 from NKT induce UC.
